Pathway: Lipopolysaccharide biosynthesis - Enterobacter bugandensis
KEGG pathway ebg00540
Organism: Enterobacter bugandensis (Prokaryotes > Bacteria > Enterobacteria > Enterobacter)
Projected from a reference pathway through KEGG orthologs, so not all of it need apply to this organism.
Class: Metabolism > Glycan biosynthesis and metabolism

Lipopolysaccharide (LPS) is the major component of the outer membrane of Gram-negative bacteria consisting of three domains: a hydrophobic anchor called lipid A, a non-repeating core oligosaccharide (OS) and a repetitive glycan polymer called O-antigen or O-polysaccharide (O-PS). The enzymes for the biosynthesis of lipid A are well conserved among Gram-negative bacterial species. The core OS connecting lipid A with O-antigen is divided into inner and outer parts. Five core types, K-12 and R1-R4, are identified in Escherichia coli, with the common inner part composed of Kdo (ketodeoxyoctulosonic acid) and Hep (heptose) residues and the outer part made of various sugar residues. O-antigen is the most variable part used for serotyping of pathogenic Escherichia coli, where about 170 types are known. All three domains are involved in toxicity, pathogenicity, antimicrobial resistance and other activities.

## KDO2-lipid A biosynthesis, Raetz pathway, LpxL-LpxM type (module M00060, complete in this genome)
Step 1: UDP-N-acetyl-alpha-D-glucosamine => UDP-3-O-(3-hydroxytetradecanoyl)-N-acetylglucosamine. (3R)-3-Hydroxytetradecanoyl-[acyl-carrier protein] + UDP-N-acetyl-alpha-D-glucosamine <=> Acyl-carrier protein + UDP-3-O-(3-hydroxytetradecanoyl)-N-acetylglucosamine (R04567, EC 2.3.1.129). Catalysed by UDP-N-acetylglucosamine acyltransferase: lpxA (FAI37_02490).
Step 2: UDP-3-O-(3-hydroxytetradecanoyl)-N-acetylglucosamine => UDP-3-O-(3-hydroxytetradecanoyl)-D-glucosamine. UDP-3-O-(3-hydroxytetradecanoyl)-N-acetylglucosamine + H2O <=> UDP-3-O-(3-hydroxytetradecanoyl)-D-glucosamine + Acetate (R04587, EC 3.5.1.108). Catalysed by UDP-3-O-[3-hydroxymyristoyl] N-acetylglucosamine deacetylase: lpxC (FAI37_02945).
Step 3: UDP-3-O-(3-hydroxytetradecanoyl)-D-glucosamine => UDP-2,3-bis(3-hydroxytetradecanoyl)glucosamine. UDP-3-O-(3-hydroxytetradecanoyl)-D-glucosamine + (3R)-3-Hydroxytetradecanoyl-[acyl-carrier protein] <=> UDP-2,3-bis(3-hydroxytetradecanoyl)glucosamine + Acyl-carrier protein (R04550, EC 2.3.1.191). Catalysed by UDP-3-O-[3-hydroxymyristoyl] glucosamine N-acyltransferase: lpxD (FAI37_02500).
Step 4: UDP-2,3-bis(3-hydroxytetradecanoyl)glucosamine => Lipid X. UDP-2,3-bis(3-hydroxytetradecanoyl)glucosamine + H2O <=> UMP + Lipid X (R04549, EC 3.6.1.54). Catalysed by UDP-2,3-diacylglucosamine hydrolase: lpxH (FAI37_01165).
Step 5: UDP-2,3-bis(3-hydroxytetradecanoyl)glucosamine + Lipid X => Lipid A disaccharide. UDP-2,3-bis(3-hydroxytetradecanoyl)glucosamine + Lipid X <=> UDP + Lipid A disaccharide (R04606, EC 2.4.1.182). Catalysed by lipid-A-disaccharide synthase: lpxB (FAI37_02485).
Step 6: Lipid A disaccharide => 2,3,2'3'-Tetrakis(3-hydroxytetradecanoyl)-D-glucosaminyl-1,6-beta-D-glucosamine 1,4'-bisphosphate. ATP + Lipid A disaccharide <=> ADP + 2,3,2'3'-Tetrakis(3-hydroxytetradecanoyl)-D-glucosaminyl-1,6-beta-D-glucosamine 1,4'-bisphosphate (R04657, EC 2.7.1.130). Catalysed by tetraacyldisaccharide 4'-kinase: lpxK (FAI37_21940).
Step 7: 2,3,2'3'-Tetrakis(3-hydroxytetradecanoyl)-D-glucosaminyl-1,6-beta-D-glucosamine 1,4'-bisphosphate => 3-Deoxy-D-manno-octulosonyl-lipid IV(A). 2,3,2'3'-Tetrakis(3-hydroxytetradecanoyl)-D-glucosaminyl-1,6-beta-D-glucosamine 1,4'-bisphosphate + CMP-3-deoxy-D-manno-octulosonate <=> 3-Deoxy-D-manno-octulosonyl-lipid IV(A) + CMP (R04658, EC 2.4.99.12). Catalysed by 3-deoxy-D-manno-octulosonic-acid transferase: FAI37_06085.
Step 8: 3-Deoxy-D-manno-octulosonyl-lipid IV(A) => KDO2-lipid IVA. 3-Deoxy-D-manno-octulosonyl-lipid IV(A) + CMP-3-deoxy-D-manno-octulosonate <=> KDO2-lipid IVA + CMP (R05074, EC 2.4.99.13). Catalysed by 3-deoxy-D-manno-octulosonic-acid transferase: FAI37_06085.
Step 9: KDO2-lipid IVA => Lauroyl-KDO2-lipid IV(A). Dodecanoyl-[acyl-carrier protein] + KDO2-lipid IVA <=> Lauroyl-KDO2-lipid IV(A) + Acyl-carrier protein (R05146, EC 2.3.1.241). Catalysed by Kdo2-lipid IVA lauroyltransferase/acyltransferase: lpxL (FAI37_17565), lpxL (FAI37_21220).
Step 10: Lauroyl-KDO2-lipid IV(A) => KDO2-lipid A. Tetradecanoyl-[acp] + Lauroyl-KDO2-lipid IV(A) <=> KDO2-lipid A + Acyl-carrier protein (R05075, EC 2.3.1.243). Catalysed by lauroyl-Kdo2-lipid IVA myristoyltransferase: msbB (FAI37_15540).

## Further reactions
- 1-Dephospho-KDO2-lipid A => 1-PEtN-KDO2-lipid A. Phosphatidylethanolamine + 1-Dephospho-KDO2-lipid A <=> Diacylglycerol + 1-PEtN-KDO2-lipid A (R12202, EC 2.7.8.43). Catalysed by lipid A ethanolaminephosphotransferase: eptA (FAI37_19665).
- Undecaprenyl phosphate alpha-L-Ara4N + 2,3,2'3'-Tetrakis(3-hydroxytetradecanoyl)-D-glucosaminyl-1,6-beta-D-glucosamine 1,4'-bisphosphate => Lipid IIA. Undecaprenyl phosphate alpha-L-Ara4N + 2,3,2'3'-Tetrakis(3-hydroxytetradecanoyl)-D-glucosaminyl-1,6-beta-D-glucosamine 1,4'-bisphosphate <=> Lipid IIA + di-trans,poly-cis-Undecaprenyl phosphate (R09773, EC 2.4.2.43). Catalysed by 4-amino-4-deoxy-L-arabinose transferase: arnT (FAI37_08140).
- Lipid IIA => Lipid IIB. Palmitoylphosphatidylcholine + Lipid IIA <=> 2-Acyl-sn-glycero-3-phosphocholine + Lipid IIB (R12206, EC 2.3.1.251). Catalysed by lipid IVA palmitoyltransferase: FAI37_00535, FAI37_14730.
- 2,3,2'3'-Tetrakis(3-hydroxytetradecanoyl)-D-glucosaminyl-1,6-beta-D-glucosamine 1,4'-bisphosphate => Lipid IVB. Palmitoylphosphatidylcholine + 2,3,2'3'-Tetrakis(3-hydroxytetradecanoyl)-D-glucosaminyl-1,6-beta-D-glucosamine 1,4'-bisphosphate <=> 2-Acyl-sn-glycero-3-phosphocholine + Lipid IVB (R12187, EC 2.3.1.251). Catalysed by lipid IVA palmitoyltransferase: FAI37_00535, FAI37_14730.
- Undecaprenyl phosphate alpha-L-Ara4N + Lipid IVB => Lipid IIB. Undecaprenyl phosphate alpha-L-Ara4N + Lipid IVB <=> Lipid IIB + di-trans,poly-cis-Undecaprenyl phosphate (R12207, EC 2.4.2.43). Catalysed by 4-amino-4-deoxy-L-arabinose transferase: arnT.
- Deacyl-lipid IVA => Deacyl-lipid IVB. Palmitoylphosphatidylcholine + Deacyl-lipid IVA <=> 2-Acyl-sn-glycero-3-phosphocholine + Deacyl-lipid IVB (R12200, EC 2.3.1.251). Catalysed by lipid IVA palmitoyltransferase: FAI37_00535, FAI37_14730.
- KDO2-lipid IVA => (9Z)-Hexadec-9-enoyl-KDO2-lipid IV(A). Hexadecenoyl-[acyl-carrier protein] + KDO2-lipid IVA <=> (9Z)-Hexadec-9-enoyl-KDO2-lipid IV(A) + Acyl-carrier protein (R10906, EC 2.3.1.242). Catalysed by KDO2-lipid IV(A) palmitoleoyltransferase: lpxP (FAI37_13170).
- (9Z)-Hexadec-9-enoyl-KDO2-lipid IV(A) => Palmitoleoyl-myristoyl-KDO2-lipid A. Tetradecanoyl-[acp] + (9Z)-Hexadec-9-enoyl-KDO2-lipid IV(A) <=> Palmitoleoyl-myristoyl-KDO2-lipid A + Acyl-carrier protein (R12197, EC 2.3.1.243). Catalysed by lauroyl-Kdo2-lipid IVA myristoyltransferase: msbB.
- Undecaprenyl phosphate alpha-L-Ara4N + KDO2-lipid A => alpha-Kdo-(2->4)-alpha-Kdo-(2->6)-[4-P-L-Ara4N]-lipid A. KDO2-lipid A + Undecaprenyl phosphate alpha-L-Ara4N <=> alpha-Kdo-(2->4)-alpha-Kdo-(2->6)-[4-P-L-Ara4N]-lipid A + di-trans,poly-cis-Undecaprenyl phosphate (R09781, EC 2.4.2.43). Catalysed by 4-amino-4-deoxy-L-arabinose transferase: arnT.
- KDO2-lipid A => KDO2-lipid A 1-diphosphate. di-trans,poly-cis-Undecaprenyl diphosphate + KDO2-lipid A <=> di-trans,poly-cis-Undecaprenyl phosphate + KDO2-lipid A 1-diphosphate (R11186, EC 2.7.4.29). Catalysed by Kdo2-lipid A phosphotransferase: FAI37_13965.
- KDO2-lipid A => PEtN-KDO2-lipid A. Phosphatidylethanolamine + KDO2-lipid A <=> 1,2-Diacyl-sn-glycerol + PEtN-KDO2-lipid A (R11204, EC 2.7.8.42). Catalysed by KDO II ethanolaminephosphotransferase: eptB (FAI37_05635).
- KDO2-lipid A => KDO2-lipid A 1-(2-aminoethyl diphosphate). Phosphatidylethanolamine + KDO2-lipid A <=> Diacylglycerol + KDO2-lipid A 1-(2-aminoethyl diphosphate) (R11555, EC 2.7.8.43). Catalysed by lipid A ethanolaminephosphotransferase: eptA.
- KDO2-lipid A 1-(2-aminoethyl diphosphate) => KDO2-lipid A 1,4'-bis(2-aminoethyl diphosphate). Phosphatidylethanolamine + KDO2-lipid A 1-(2-aminoethyl diphosphate) <=> Diacylglycerol + KDO2-lipid A 1,4'-bis(2-aminoethyl diphosphate) (R11557, EC 2.7.8.43). Catalysed by lipid A ethanolaminephosphotransferase: eptA.
- KDO2-lipid A => C16-KDO2-lipid A. Palmitoylphosphatidylcholine + KDO2-lipid A <=> 2-Acyl-sn-glycero-3-phosphocholine + C16-KDO2-lipid A (R12211, EC 2.3.1.251). Catalysed by lipid IVA palmitoyltransferase: FAI37_00535, FAI37_14730.
- Octadecanoyl-[acyl-carrier protein] + H. pylori KDO2-lipid IVA <=> Stearoyl-KDO2-lipid IVA + Acyl-carrier protein (R12193, EC 2.3.1.-). Catalysed by Kdo2-lipid IVA lauroyltransferase/acyltransferase: lpxL.
- 3-Deoxy-D-manno-octulosonyl-lipid IV(A) + CMP-3-deoxy-D-manno-octulosonate <=> Di[3-deoxy-D-manno-octulosonyl]-lipid IV(A) + CMP (R06285, EC 2.4.99.13). Catalysed by 3-deoxy-D-manno-octulosonic-acid transferase: FAI37_06085.

## Other genes on the map
- rfaC (FAI37_06040): lipopolysaccharide heptosyltransferase RfaC [K02841; EC 2.4.99.23]
- rfaF (FAI37_06035): ADP-heptose--LPS heptosyltransferase RfaF [K02843; EC 2.4.99.24]
- FAI37_06070: glycosyltransferase family 4 protein [K02844; EC 2.4.1.-]
- rfaQ (FAI37_06065): putative lipopolysaccharide heptosyltransferase III [K02849; EC 2.4.99.25]

## Modules complete in this genome
- KDO2-lipid A biosynthesis, Raetz pathway, LpxL-LpxM type (M00060)
